Organism: Bradyrhizobium hipponense. Proteins placed by automatic annotation (unreviewed entries).

Sub-pathway: isocitrate from oxaloacetate
Step 1 of 2: citrate synthase (unknown stereospecificity) (EC 2.3.3.16); citrate (Si)-synthase (EC 2.3.3.1). Genes: gltA (FXV83_20840, A0A5S4YKQ1), FXV83_18430 (A0A5S4YM03)
  oxaloacetate + acetyl-CoA + H2O = citrate + CoA + H(+) [RHEA:16845]
Step 2 of 2: aconitate hydratase (EC 4.2.1.3); 2-methylisocitrate dehydratase (EC 4.2.1.99). Genes: acnA (FXV83_10790, A0A5S4YRI5)
  citrate = D-threo-isocitrate [RHEA:10336]
  (2S,3R)-3-hydroxybutane-1,2,3-tricarboxylate = 2-methyl-cis-aconitate + H2O [RHEA:17941]

Sub-pathway: succinate from succinyl-CoA (ligase route)
Step 1 of 1: succinate--CoA ligase (ADP-forming) (EC 6.2.1.5); succinate--CoA ligase (GDP-forming) (EC 6.2.1.4). Genes: sucD (FXV83_11245, A0A5S4YPV3)
  succinate + ATP + CoA = succinyl-CoA + ADP + phosphate [RHEA:17661]
  GTP + succinate + CoA = succinyl-CoA + GDP + phosphate [RHEA:22120]
Step 1 of 1: succinate--CoA ligase (ADP-forming) (EC 6.2.1.5); succinate--CoA ligase (GDP-forming) (EC 6.2.1.4); malate--CoA ligase (EC 6.2.1.9). Genes: sucC (FXV83_11235, A0A5S4YQJ5)
  succinate + ATP + CoA = succinyl-CoA + ADP + phosphate [RHEA:17661]
  GTP + succinate + CoA = succinyl-CoA + GDP + phosphate [RHEA:22120]
  (S)-malate + ATP + CoA = (S)-malyl-CoA + ADP + phosphate [RHEA:26193]

Sub-pathway: fumarate from succinate (eukaryal route)
Step 1 of 1: succinate dehydrogenase (EC 1.3.5.1). Genes: FXV83_34295 (A0A5S4YCU6), FXV83_34290 (A0A5S4YG23), FXV83_12030 (A0A5S4YQ37), FXV83_12025 (A0A5S4YS27)
  a quinone + succinate = fumarate + a quinol [RHEA:40523]

Sub-pathway: (S)-malate from fumarate
Step 1 of 1: fumarate hydratase (EC 4.2.1.2). Genes: fumC (FXV83_17320, A0A5S4YLP0), fumC (FXV83_12020, A0A5S4YPD4)
  (S)-malate = fumarate + H2O [RHEA:12460]

Not placed at a step:
Other members. Genes: sdhD (FXV83_34285, A0A5S4YEY1), FXV83_17010 (A0A5S4YMN7), FXV83_18435 (A0A5S4YWQ2), sdhD (FXV83_12035, A0A5S4YX41)

Pathway: tricarboxylic acid cycle (carbohydrate metabolism) in Bradyrhizobium hipponense.
